L-histidine degradation into L-glutamate in Mucilaginibacter conchicola

Class: Amino-acid degradation. Proteins placed by automatic annotation (unreviewed entries).

Sub-pathway: N-formimidoyl-L-glutamate from L-histidine
Step 1 of 3: histidine ammonia-lyase (EC 4.3.1.3). Genes: hutH (D0C36_23285, A0A372NNJ6)
  L-histidine = trans-urocanate + NH4(+) [RHEA:21232]
Step 2 of 3: urocanate hydratase (EC 4.2.1.49). Genes: hutU (D0C36_23290, A0A372NMU7)
  4-imidazolone-5-propanoate = trans-urocanate + H2O [RHEA:13101]

Not placed at a step:
Other members. Genes: ftcD (D0C36_23300, A0A372NNF5)
